Organism: Quercus lobata
Source: MapMan bin assignment (PLAZA 5.0)

Nitrogen assimilation (37):
ASP5 QL09p009601 QL06p042132 LOC115962962 LOC115989447 QL02p023785 LOC115950314 ASP1 NRT2.6 LOC115959748 LOC115952760 ASP3 NIR1 QL06p042201 LOC115979524 QL12p024385 GS2 QL02p075229 LOC115953758 LOC115972521 QL06p042046 GLN1.3 XIP1 LOC115958019 LOC115960977
LOC115990892 QL12p003438 LOC115983895 LOC115982504 QL12p003492 QL06p042177 NRT1.1 LOC115975241 GDH1 LOC115975984 QL93p1842_0096 QL06p042091

Sulfur assimilation (13):
- QL03p053648
- SOX (sulfite oxidase)
- LOC115957421 (5'-adenylylsulfate reductase 1, chloroplastic-like)
- LOC115989634 (5'-adenylylsulfate reductase 3, chloroplastic-like)
- LOC115975339 (sulfite reductase [ferredoxin], chloroplastic-like)
- APS2 (Pseudouridine synthase/archaeosine transglycosylase-like family protein)
- LOC115994515 (ATP sulfurylase 1, chloroplastic-like)
- QL07p018306
- LOC115975268 (sulfite reductase [ferredoxin], chloroplastic-like)
- APK (APS kinase)
- QL06p000744
- QL02p011178
- QL05p072914

Phosphorus assimilation (51):
- LOC115949924 (probable inorganic phosphate transporter 1-3)
- LOC115952308 (probable E3 ubiquitin-protein ligase BAH1-like)
- LOC115954080 (probable E3 ubiquitin-protein ligase BAH1-like)
- LOC115959372 (inorganic phosphate transporter 1-4-like)
- LOC115959415 (protein PHOSPHATE STARVATION RESPONSE 1-like)
- LOC115960270 (inorganic phosphate transporter 1-4)
- LOC115960622 (inorganic phosphate transporter 1-4-like)
- LOC115967732 (inorganic phosphate transporter 1-1-like)
- LOC115968393 (SEC12-like protein 2)
- LOC115969461 (inorganic phosphate transporter 1-1-like)
- LOC115972866 (SEC12-like protein 2)
- LOC115973216 (probable inorganic phosphate transporter 1-9)
- LOC115974702 (probable inorganic phosphate transporter 1-8)
- LOC115974960 (SPX domain-containing protein 1-like)
- LOC115977063 (SPX domain-containing protein 1-like)
- LOC115978774 (phosphate transporter PHO1 homolog 3-like)
- LOC115979191 (phosphate transporter PHO1 homolog 3-like)
- LOC115981086 (protein PHR1-LIKE 1-like)
- LOC115987267 (probable E3 ubiquitin-protein ligase BAH1-like 1)
- LOC115992345 (probable E3 ubiquitin-protein ligase BAH1-like)
- LOC115993925 (probable inorganic phosphate transporter 1-3)
- LOC115994484 (probable inorganic phosphate transporter 1-3)
- LOC115994849 (inorganic phosphate transporter 1-4-like)
- NLA (SPX (SYG1/Pho81/XPR1) domain-containing protein)
- PHO1 (phosphate 1)
- PHO2 (phosphate 2)
- QL02p015522
- QL02p015545
- QL02p015618
- QL02p015627
- QL02p015652
- QL02p084761
- QL02p088527
- QL03p044657
- QL03p069191
- QL03p069272
- QL03p069289
- QL03p069301
- QL03p069326
- QL03p069483
- QL04p037577
- QL04p038202
- QL04p040209
- QL04p065956
- QL06p017588
- QL09p011052
- QL10p042583
- QL10p042683
- QL10p047497
- SPX4 (SPX domain-containing protein 4)
- UBC23 (ubiquitin-conjugating enzyme 23)

Metal homeostasis (99):
- QL04p054298
- QL04p044761
- FRU
- QL03p013669
- QL07p027913
- QL08p012071
- QL04p054307
- TIC21 (translocon at inner membrane of chloroplasts 21)
- LOC115994543 (feruloyl CoA ortho-hydroxylase F6H1-3-like)
- LOC115977351 (RING-H2 finger protein ATL56-like)
- QL08p060750
- QL04p044744
- QL11p001038
- QL01p028397
- LOC115977688 (ferric reduction oxidase 7, chloroplastic-like)
- QL08p015482
- QL08p013457
- LOC115953576 (probable metal-nicotianamine transporter YSL7)
- QL02p012999
- LOC115977686 (ferric reduction oxidase 7, chloroplastic-like)
- LOC115953042 (protein DETOXIFICATION 42-like)
- LOC115981027 (feruloyl CoA ortho-hydroxylase F6H1-3-like)
- LOC115982074 (probable metal-nicotianamine transporter YSL7)
- LOC115992759 (copper transporter 6-like)
- QL93p0214_0025
- LOC115984049 (scopoletin 8-hydroxylase-like)
- LOC115988720 (transcription factor ILR3-like)
- QL03p008757
- LOC115972737 (transcription factor ILR3-like)
- LOC115960385 (ferric reduction oxidase 4-like)
- LOC115995340 (transcription factor bHLH18-like)
- LOC115957472 (probable metal-nicotianamine transporter YSL7)
- VIT1 (vacuolar iron transporter 1)
- QL08p012066
- LOC115982079 (feruloyl CoA ortho-hydroxylase F6H1-2-like)
- LOC115992666 (copper transporter 6-like)
- QL02p099184
- LOC115968685 (tetracycline resistance protein, class H-like)
- LOC115959690 (probable metal-nicotianamine transporter YSL8)
- FER4 (ferritin 4)
- QL02p104042
- LOC115977685 (ferric reduction oxidase 7, chloroplastic-like)
- QL04p018493
- QL02p056462
- QL01p028394
- LOC115975752 (feruloyl CoA ortho-hydroxylase F6H1-3-like)
- QL04p018419
- QL01p004738
- LOC115986310 (copper transport protein ATX1-like)
- YSL1 (YELLOW STRIPE like 1)
- LOC115990279 (zinc finger protein BRUTUS-like)
- LOC115960001 (probable metal-nicotianamine transporter YSL7)
- QL06p008449
- FER1 (ferretin 1)
- QL09p054292
- QL06p006708
- LOC115994755 (transcription factor bHLH104-like)
- QL08p013775
- PYE (basic helix-loop-helix (bHLH) DNA-binding superfamily protein)
- LOC115987421 (hippocampus abundant transcript-like protein 1)
- LOC115963958 (ferric reduction oxidase 7, chloroplastic-like)
- QL04p054333
- QL09p013105
- LOC115984475 (protein DETOXIFICATION 42-like)
- QL08p033978
- LOC115951545 (transcription factor ORG2-like)
- LOC115975298 (feruloyl CoA ortho-hydroxylase F6H1-3-like)
- LOC115995420 (transcription factor bHLH121-like)
- LOC115975380 (feruloyl CoA ortho-hydroxylase F6H1-3-like)
- LOC115975550 (feruloyl CoA ortho-hydroxylase F6H1-3-like)
- QL08p016010
- QL03p013718
- LOC115959900 (ferric reduction oxidase 4-like)
- LOC115981763 (nicotianamine synthase-like)
- YSL3 (YELLOW STRIPE like 3)
- QL08p011900
- LOC115954813 (protein CCC1-like)
- FRO8 (ferric reduction oxidase 8)
- QL09p007395
- YSL6 (YELLOW STRIPE like 6)
- QL04p044754
- LOC115987418 (hippocampus abundant transcript-like protein 1)
- QL04p043569
- LOC115975208 (feruloyl CoA ortho-hydroxylase F6H1-3-like)
- LOC115968794 (transcription factor bHLH25-like)
- LOC115953974 (copper transporter 6-like)
- BHLH121 (basic helix-loop-helix (bHLH) DNA-binding superfamily protein)
- LOC115960402 (probable metal-nicotianamine transporter YSL7)
- LOC115951023 (transcription factor bHLH25-like)
- QL04p077975
- BTS (zinc finger protein-like protein)
- LOC115975625 (feruloyl CoA ortho-hydroxylase F6H1-3-like)
- LOC115979146 (vacuolar iron transporter 1-like)
- QL02p055408
- LOC115952360 (solute carrier family 40 member 2-like)
- LOC115961249 (ferric reduction oxidase 4-like)
- LOC115980241 (nicotianamine synthase-like)
- LOC115994087 (nicotianamine synthase-like)
- QL08p059869

MapMan bin: Nutrient uptake
Identifier: 25
Child terms with annotated genes: Nutrient uptake > nitrogen assimilation (37); Nutrient uptake > sulfur assimilation (13); Nutrient uptake > phosphorus assimilation (51); Nutrient uptake > metal homeostasis (99)
